Organism: Triticum dicoccoides
Source: MapMan bin assignment (PLAZA 5.0)

Genes assigned to this bin (7):
LOC119302600, TRIDC2AG009040, TRIDC4BG017830, TRIDC4AG031930, LOC119311275, LOC119290742, LOC119362183

MapMan bin: Multi-process regulation > circadian clock system > time-of-day-dependent expressed repressor (PRR)
Identifier: 27.1.4
Parent bin: Multi-process regulation > circadian clock system
